Acetyl-CoA biosynthesis in Aphanomyces invadans

Class: Metabolic intermediate biosynthesis. Proteins placed by automatic annotation (unreviewed entries).

Sub-pathway: acetyl-CoA from acetate
Step 1 of 2: acetate kinase (EC 2.7.2.1). Genes: DYB32_001290 (A0A024URZ4)
  acetate + ATP = acetyl phosphate + ADP [RHEA:11352]
